Pathway: Valine, leucine and isoleucine degradation - Humidisolicoccus flavus
KEGG pathway hfa00280
Organism: Humidisolicoccus flavus (Prokaryotes > Bacteria > Actinomycetota > Humidisolicoccus)
Derived from the reference map by orthology, which does not show that the pathway is active here.
Class: Metabolism > Amino acid metabolism

## Leucine degradation, leucine => acetoacetate + acetyl-CoA (module M00036, partly present)
Step 1: L-Leucine <=> 4-Methyl-2-oxopentanoate. L-Leucine + 2-Oxoglutarate <=> 4-Methyl-2-oxopentanoate + L-Glutamate (R01090, EC 2.6.1.42). Catalysed by branched-chain amino acid aminotransferase: U2H20_11820.
Step 2: 4-Methyl-2-oxopentanoate + Enzyme N6-(lipoyl)lysine => [Dihydrolipoyllysine-residue (2-methylpropanoyl)transferase] S-(3-methylbutanoyl)dihydrolipoyllysine. 4-Methyl-2-oxopentanoate + Thiamin diphosphate <=> 3-Methyl-1-hydroxybutyl-ThPP + CO2 (R07601, EC 1.2.4.4). Catalysed by 2-oxoisovalerate dehydrogenase E1 component subunit alpha: pdhA (U2H20_01595), U2H20_08130; 2-oxoisovalerate dehydrogenase E1 component subunit beta: U2H20_08125. Then: 3-Methyl-1-hydroxybutyl-ThPP + Enzyme N6-(lipoyl)lysine <=> [Dihydrolipoyllysine-residue (2-methylpropanoyl)transferase] S-(3-methylbutanoyl)dihydrolipoyllysine + Thiamin diphosphate (R07602, EC 1.2.4.4). Catalysed by 2-oxoisovalerate dehydrogenase E1 component subunit alpha: pdhA, U2H20_08130; 2-oxoisovalerate dehydrogenase E1 component subunit beta: U2H20_08125.
Step 3: [Dihydrolipoyllysine-residue (2-methylpropanoyl)transferase] S-(3-methylbutanoyl)dihydrolipoyllysine => 3-Methylbutanoyl-CoA + Enzyme N6-(dihydrolipoyl)lysine. 3-Methylbutanoyl-CoA + Enzyme N6-(dihydrolipoyl)lysine <=> CoA + [Dihydrolipoyllysine-residue (2-methylpropanoyl)transferase] S-(3-methylbutanoyl)dihydrolipoyllysine (R04097, EC 2.3.1.168). Catalysed by 2-oxoisovalerate dehydrogenase E2 component (dihydrolipoyl transacylase): U2H20_01605, U2H20_08120.
Step 4: Enzyme N6-(dihydrolipoyl)lysine => Enzyme N6-(lipoyl)lysine. Enzyme N6-(dihydrolipoyl)lysine + NAD+ <=> Enzyme N6-(lipoyl)lysine + NADH + H+ (R07618, EC 1.8.1.4). Catalysed by dihydrolipoyl dehydrogenase: lpdA (U2H20_02130).
Step 5: From the product of step 3: 3-Methylbutanoyl-CoA => 3-Methylcrotonyl-CoA. Reaction R04095. No gene is listed for this step.
Step 6: 3-Methylcrotonyl-CoA => 3-Methylglutaconyl-CoA. ATP + 3-Methylcrotonyl-CoA + HCO3- <=> ADP + Orthophosphate + 3-Methylglutaconyl-CoA (R04138, EC 6.4.1.4). Catalysed by 3-methylcrotonyl-CoA carboxylase alpha subunit: U2H20_05890; 3-methylcrotonyl-CoA carboxylase beta subunit: U2H20_05900.
Step 7: 3-Methylglutaconyl-CoA <=> (S)-3-Hydroxy-3-methylglutaryl-CoA. Reaction R02085. No gene is listed for this step.
Step 8: (S)-3-Hydroxy-3-methylglutaryl-CoA => Acetoacetate. Reaction R01360. No gene is listed for this step.

## Further reactions
Propanoyl-CoA => (S)-Methylmalonyl-CoA. ATP + Propanoyl-CoA + HCO3- <=> ADP + Orthophosphate + (S)-Methylmalonyl-CoA (R01859, EC 6.4.1.3). Catalysed by acetyl-CoA/propionyl-CoA/long-chain acyl-CoA carboxylase, biotin carboxylase, biotin carboxyl carrier protein: U2H20_11100; propionyl-CoA/long-chain acyl-CoA carboxylase carboxyl transferase subunit: U2H20_11130.
3-Methyl-2-oxobutanoic acid + Thiamin diphosphate => 2-Methyl-1-hydroxypropyl-ThPP. 3-Methyl-2-oxobutanoic acid + Thiamin diphosphate <=> 2-Methyl-1-hydroxypropyl-ThPP + CO2 (R07599, EC 1.2.4.4). Catalysed by 2-oxoisovalerate dehydrogenase E1 component subunit alpha: pdhA, U2H20_08130; 2-oxoisovalerate dehydrogenase E1 component subunit beta: U2H20_08125.
2-Methyl-1-hydroxypropyl-ThPP + Enzyme N6-(lipoyl)lysine <=> [Dihydrolipoyllysine-residue (2-methylpropanoyl)transferase] S-(2-methylpropanoyl)dihydrolipoyllysine + Thiamin diphosphate (R07600, EC 1.2.4.4). Catalysed by 2-oxoisovalerate dehydrogenase E1 component subunit alpha: pdhA, U2H20_08130; 2-oxoisovalerate dehydrogenase E1 component subunit beta: U2H20_08125.
(S)-3-Methyl-2-oxopentanoic acid + Thiamin diphosphate => 2-Methyl-1-hydroxybutyl-ThPP. (S)-3-Methyl-2-oxopentanoic acid + Thiamin diphosphate <=> 2-Methyl-1-hydroxybutyl-ThPP + CO2 (R07603, EC 1.2.4.4). Catalysed by 2-oxoisovalerate dehydrogenase E1 component subunit alpha: pdhA, U2H20_08130; 2-oxoisovalerate dehydrogenase E1 component subunit beta: U2H20_08125.
Enzyme N6-(lipoyl)lysine + 2-Methyl-1-hydroxybutyl-ThPP => [Dihydrolipoyllysine-residue (2-methylpropanoyl)transferase] S-(2-methylbutanoyl)dihydrolipoyllysine + Thiamin diphosphate. 2-Methyl-1-hydroxybutyl-ThPP + Enzyme N6-(lipoyl)lysine <=> [Dihydrolipoyllysine-residue (2-methylpropanoyl)transferase] S-(2-methylbutanoyl)dihydrolipoyllysine + Thiamin diphosphate (R07604, EC 1.2.4.4). Catalysed by 2-oxoisovalerate dehydrogenase E1 component subunit alpha: pdhA, U2H20_08130; 2-oxoisovalerate dehydrogenase E1 component subunit beta: U2H20_08125.
[Dihydrolipoyllysine-residue (2-methylpropanoyl)transferase] S-(2-methylbutanoyl)dihydrolipoyllysine => (S)-2-Methylbutanoyl-CoA + Enzyme N6-(dihydrolipoyl)lysine. (S)-2-Methylbutanoyl-CoA + Enzyme N6-(dihydrolipoyl)lysine <=> CoA + [Dihydrolipoyllysine-residue (2-methylpropanoyl)transferase] S-(2-methylbutanoyl)dihydrolipoyllysine (R03174, EC 2.3.1.168). Catalysed by 2-oxoisovalerate dehydrogenase E2 component (dihydrolipoyl transacylase): U2H20_01605, U2H20_08120.
(S)-2-Methylbutanoyl-CoA => 2-Methylbut-2-enoyl-CoA. (S)-2-Methylbutanoyl-CoA + Acceptor <=> 2-Methylbut-2-enoyl-CoA + Reduced acceptor (R03172, EC 1.3.8.5). Catalysed by short-chain 2-methylacyl-CoA dehydrogenase: U2H20_01610.
2-Methylacetoacetyl-CoA => Propanoyl-CoA + Acetyl-CoA. Propanoyl-CoA + Acetyl-CoA <=> CoA + 2-Methylacetoacetyl-CoA (R00927, EC 2.3.1.16). Catalysed by acetyl-CoA acyltransferase: U2H20_02230, U2H20_05760.
Acetyl-CoA <=> Acetoacetyl-CoA. 2 Acetyl-CoA <=> CoA + Acetoacetyl-CoA (R00238, EC 2.3.1.16, 2.3.1.9). Catalysed by acetyl-CoA C-acetyltransferase: U2H20_03335; acetyl-CoA acyltransferase: U2H20_02230, U2H20_05760.
[Dihydrolipoyllysine-residue (2-methylpropanoyl)transferase] S-(2-methylpropanoyl)dihydrolipoyllysine => 2-Methylpropanoyl-CoA + Enzyme N6-(dihydrolipoyl)lysine. 2-Methylpropanoyl-CoA + Enzyme N6-(dihydrolipoyl)lysine <=> CoA + [Dihydrolipoyllysine-residue (2-methylpropanoyl)transferase] S-(2-methylpropanoyl)dihydrolipoyllysine (R02662, EC 2.3.1.168). Catalysed by 2-oxoisovalerate dehydrogenase E2 component (dihydrolipoyl transacylase): U2H20_01605, U2H20_08120.
2-Methylpropanoyl-CoA => 2-Methylprop-2-enoyl-CoA. 2-Methylpropanoyl-CoA + Acceptor <=> 2-Methylprop-2-enoyl-CoA + Reduced acceptor (R02661, EC 1.3.8.5). Catalysed by short-chain 2-methylacyl-CoA dehydrogenase: U2H20_01610.
(S)-Methylmalonate semialdehyde => Methylmalonate. (S)-Methylmalonate semialdehyde + NAD+ + H2O <=> Methylmalonate + NADH + H+ (R03869, EC 1.2.1.3). Catalysed by aldehyde dehydrogenase (NAD+): U2H20_00890.
Acetoacetate <=> Acetoacetyl-CoA. Succinyl-CoA + Acetoacetate <=> Succinate + Acetoacetyl-CoA (R00410, EC 2.8.3.5). Catalysed by 3-oxoacid CoA-transferase subunit A: U2H20_05470; 3-oxoacid CoA-transferase subunit B: U2H20_05465.
L-Valine <=> 3-Methyl-2-oxobutanoic acid. L-Valine + 2-Oxoglutarate <=> 3-Methyl-2-oxobutanoic acid + L-Glutamate (R01214, EC 2.6.1.42). Catalysed by branched-chain amino acid aminotransferase: U2H20_11820.
2-Methyl-3-oxopropanoate => Propanoyl-CoA. 2-Methyl-3-oxopropanoate + CoA + NAD+ <=> Propanoyl-CoA + CO2 + NADH + H+ (R00922, EC 1.2.1.27). Catalysed by malonate-semialdehyde dehydrogenase (acetylating) / methylmalonate-semialdehyde dehydrogenase: U2H20_02105, U2H20_08545.
L-Isoleucine <=> (S)-3-Methyl-2-oxopentanoic acid. L-Isoleucine + 2-Oxoglutarate <=> (S)-3-Methyl-2-oxopentanoic acid + L-Glutamate (R02199, EC 2.6.1.42). Catalysed by branched-chain amino acid aminotransferase: U2H20_11820.
L-3-Aminoisobutanoate <=> (S)-Methylmalonate semialdehyde. L-3-Aminoisobutanoate + 2-Oxoglutarate <=> (S)-Methylmalonate semialdehyde + L-Glutamate (R04188, EC 2.6.1.22). Catalysed by 4-aminobutyrate aminotransferase / (S)-3-amino-2-methylpropionate transaminase / 5-aminovalerate transaminase: U2H20_05030.
